Dimethylallyl diphosphate biosynthesis in Adhaeribacter arboris

Class: Isoprenoid biosynthesis. Proteins placed by automatic annotation (unreviewed entries).

Sub-pathway: dimethylallyl diphosphate from (2E)-4-hydroxy-3-methylbutenyl diphosphate
Step 1 of 1: 4-hydroxy-3-methylbut-2-enyl diphosphate reductase (EC 1.17.7.4). Genes: ispH (AHMF7605_00485, A0A2T2Y9B3), ispH (AHMF7605_01140, A0A2T2Y9N5)
  dimethylallyl diphosphate + 2 oxidized [2Fe-2S]-[ferredoxin] + H2O = (2E)-4-hydroxy-3-methylbut-2-enyl diphosphate + 2 reduced [2Fe-2S]-[ferredoxin] + 2 H(+) [RHEA:24825]
  isopentenyl diphosphate + 2 oxidized [2Fe-2S]-[ferredoxin] + H2O = (2E)-4-hydroxy-3-methylbut-2-enyl diphosphate + 2 reduced [2Fe-2S]-[ferredoxin] + 2 H(+) [RHEA:24488]
